Organism: Mycolicibacterium agri. Proteins placed by automatic annotation (unreviewed entries).

Sub-pathway: S-methyl-5-thio-alpha-D-ribose 1-phosphate from S-methyl-5'-thioadenosine (phosphorylase route)
Step 1 of 1: S-methyl-5'-thioadenosine phosphorylase (EC 2.4.2.28). Genes: mtnP (CQY20_09365, A0A2A7N6P5)
  S-methyl-5'-thioadenosine + phosphate = 5-(methylsulfanyl)-alpha-D-ribose 1-phosphate + adenine [RHEA:11852]

Not placed at a step:
Other members. Genes: CQY20_02910 (A0A2A7NEA4)

Pathway: L-methionine biosynthesis via salvage pathway (amino-acid biosynthesis) in Mycolicibacterium agri.
